Organism: Knoellia locipacati. Proteins placed by automatic annotation (unreviewed entries).

Sub-pathway: 1-deoxy-D-xylulose 5-phosphate from D-glyceraldehyde 3-phosphate and pyruvate
Step 1 of 1: 1-deoxy-D-xylulose-5-phosphate synthase (EC 2.2.1.7). Genes: dxs2 (KLO01_27680, A0A512T3Q7)
  D-glyceraldehyde 3-phosphate + pyruvate + H(+) = 1-deoxy-D-xylulose 5-phosphate + CO2 [RHEA:12605]

Pathway: 1-deoxy-D-xylulose 5-phosphate biosynthesis (metabolic intermediate biosynthesis) in Knoellia locipacati.
